MapMan bin: Amino acid metabolism > degradation > methionine > methionine gamma-lyase
Species: Beta vulgaris
Database: MapMan bin assignment (PLAZA 5.0)
Identifier: 4.2.9.1
Parent bin: Amino acid metabolism > degradation > methionine

Genes assigned to this bin (1):
- EL10Ac5g12428
